Inorganic Ion Transport and Metabolism in Nitrospira moscoviensis NSP M 1
Subsystem of EMBL GEMs Nitrospira moscoviensis NSP M 1, a genome-scale metabolic model of Nitrospira moscoviensis NSP M 1. It holds 34 reactions and 20 genes.
The model file names no subsystems; reactions are grouped by the subsystem or pathway that their identifiers have in BiGG, VMH, KEGG or MetaCyc, so a group may be only a fragment of its pathway.

- Calcium [cytosol] + H+ [periplasm] → H+ [cytosol] + Calcium [periplasm]. Calcium (Ca+2) transport out via proton antiport (periplasm), encoded by WP_053379905.1.
- Calcium [cytosol] + Sodium [periplasm] ⇌ Sodium [cytosol] + Calcium [periplasm]. Calcium / sodium antiporter (1:1), encoded by WP_083448167.1.
- H+ [cytosol] + 2 Chloride [periplasm] → 2 Chloride [cytosol] + H+ [periplasm]. Chloride transport out via proton antiport (2:1) (periplasm), no gene assigned.
- ATP [cytosol] + Co2+ [cytosol] + H2O [cytosol] → ADP [cytosol] + H+ [cytosol] + Phosphate [cytosol] + Co2+ [periplasm]. Cobalt (Co+2) ABC transporter (periplasm), encoded by WP_083448339.1.
- Co2+ [cytosol] + H+ [periplasm] → H+ [cytosol] + Co2+ [periplasm]. Cobalt (Co+2) transport out via proton antiport (periplasm), encoded by WP_053380355.1 or WP_053380785.1.
- ATP [cytosol] + H2O [cytosol] + Fe2+ [periplasm] → ADP [cytosol] + Fe2+ [cytosol] + H+ [cytosol] + Phosphate [cytosol]. Iron (II) transport via ABC system (periplasm), encoded by WP_053378302.1.
- ATP [cytosol] + H2O [cytosol] + Fe3+ [periplasm] → ADP [cytosol] + Fe3+ [cytosol] + H+ [cytosol] + Phosphate [cytosol]. Iron (III) transport via ABC system (periplasm to cytoplasm) (EC 3.6.3.30), encoded by WP_053378699.1 and WP_053381981.1 and WP_083447733.1.
- ATP [cytosol] + H2O [cytosol] + Fe-enterobactin [periplasm] → ADP [cytosol] + Fe-enterobactin [cytosol] + H+ [cytosol] + Phosphate [cytosol]. Fe-enterobactin transport via ABC system (periplasm) (EC 3.6.3.34), no gene assigned.
- 2 Fe-enterobactin + Reduced FMN → 2 Enterochelin + 2 Fe2+ + FMN + 2 H+ in the cytosol. Fe-enterobactin reduction (Fe(III)-unloading), no gene assigned.
- Enterochelin + UDPglucose → H+ + UDP + Enterobactin monoglycosylated in the cytosol. Glycosyl transferase, no gene assigned.
- UDPglucose + Enterobactin monoglycosylated → H+ + UDP + Salmochelin-S4 in the cytosol. Glycosyl transferase, no gene assigned.
- Enterochelin [periplasm] + H+ [periplasm] → H+ [cytosol] + Enterochelin [extracellular space]. Enterochelin transport (secretion periplasm), encoded by WP_053379143.1.
- Hydrogen sulfide + 2 O2 → 2 H+ + Sulfate in the cytosol. Hydrogen sulfide oxidation, no gene assigned.
- ATP [cytosol] + H2O [cytosol] + Magnesium [periplasm] → ADP [cytosol] + H+ [cytosol] + Magnesium [cytosol] + Phosphate [cytosol]. Magnesium (Mg+2) ABC transporter (ubtake, periplasm) (EC 3.6.3.2), encoded by WP_053382117.1 or WP_083448166.1.
- Mn2+ [cytosol] + H+ [periplasm] → H+ [cytosol] + Mn2+ [periplasm]. Manganese (Mn+2) transport out via proton antiport (periplasm), encoded by WP_053380355.1 or WP_053380785.1.
- ATP [cytosol] + H2O [cytosol] + Molybdate [periplasm] → ADP [cytosol] + H+ [cytosol] + Molybdate [cytosol] + Phosphate [cytosol]. Molybdate transport via ABC system (periplasm) (EC 3.6.3.29), encoded by WP_053379187.1 and WP_053380401.1.
- Sodium [cytosol] + H+ [periplasm] → H+ [cytosol] + Sodium [periplasm]. Sodium transport out via proton antiport (cytoplasm to periplasm), encoded by WP_053380021.1.
- Ammonium [periplasm] ⇌ Ammonium [cytosol]. Ammonia reversible transport (periplasm), encoded by WP_083447784.1 (can also be spontaneous).
- ATP [cytosol] + H2O [cytosol] + Nickel [cytosol] → ADP [cytosol] + H+ [cytosol] + Phosphate [cytosol] + Nickel [periplasm]. Nickle (Ni+2) ABC transporter (periplasm) (EC 3.6.3.24), encoded by WP_083448339.1.
- Nickel [cytosol] + H+ [periplasm] → H+ [cytosol] + Nickel [periplasm]. Nickle (Ni+2) transport out via proton antiport (periplasm), encoded by WP_053380355.1 or WP_053380785.1.
- Nitrite [cytosol] + Nitrate [periplasm] → Nitrate [cytosol] + Nitrite [periplasm]. Nitrate transport in via nitrite antiport (periplasm), no gene assigned.
- O2 [periplasm] ⇌ O2 [cytosol]. O2 transport via diffusion (periplasm), spontaneous (no gene).
- H+ [periplasm] + Phosphate [periplasm] ⇌ H+ [cytosol] + Phosphate [cytosol]. Phosphate reversible transport via symport (periplasm), encoded by WP_053378537.1.
- H+ [periplasm] + Salmochelin-S4 [periplasm] → H+ [cytosol] + Salmochelin-S4 [extracellular space]. Salmochelin S4 transport secretion periplasm, no gene assigned.
- ATP [cytosol] + Cadmium [cytosol] + H2O [cytosol] → ADP [cytosol] + H+ [cytosol] + Phosphate [cytosol] + Cadmium [periplasm]. Cadmium (Cd+2) ABC transporter (periplasm) (EC 3.6.3.46), encoded by WP_083448339.1.
- Cadmium [periplasm] → Cadmium [cytosol]. Cadmium (+2) transport in via permease (no H+), no gene assigned.
- Cadmium [cytosol] + H+ [periplasm] → H+ [cytosol] + Cadmium [periplasm]. Cadmium (Cd+2) transport out via proton antiport (periplasm), encoded by WP_053380355.1 or WP_053380785.1.
- ATP [cytosol] + Cu2+ [cytosol] + H2O [cytosol] → ADP [cytosol] + H+ [cytosol] + Phosphate [cytosol] + Cu2+ [periplasm]. Copper (Cu+2) ABC transporter (periplasm) (EC 3.6.3.4), encoded by WP_083448339.1 or WP_083448374.1.
- Cu2+ [periplasm] → Cu2+ [cytosol]. Copper transport in via permease (no H+), no gene assigned.
- H+ [periplasm] + Potassium [periplasm] → H+ [cytosol] + Potassium [cytosol]. Potassium transport in via proton symport (periplasm), encoded by WP_053379482.1.
- Potassium [cytosol] + H+ [periplasm] → H+ [cytosol] + Potassium [periplasm]. Potassium transport out via proton antiport (periplasm), encoded by WP_053381675.1.
- ATP [cytosol] + H2O [cytosol] + Zinc [cytosol] → ADP [cytosol] + H+ [cytosol] + Phosphate [cytosol] + Zinc [periplasm]. Zinc (Zn+2) ABC transporter, efflux (periplasm) (EC 3.6.3.5), encoded by WP_083448339.1.
- Zinc [periplasm] → Zinc [cytosol]. Zinc transport in via permease (no H+), no gene assigned.
- Zinc [cytosol] + H+ [periplasm] → H+ [cytosol] + Zinc [periplasm]. Zinc (Zn+2) transport out via proton antiport (periplasm), encoded by WP_053380355.1 or WP_053380785.1.